One subsystem of AGORA2 Staphylococcus aureus ST228 18412, a genome-scale metabolic model of Staphylococcus aureus ST228 18412, version 2.01: 23 reactions and 24 genes.

- 5-Deoxyadenosine + H2O → 5-deoxyribose + Adenine in the cytosol. 5-deoxyadenosine nuclosidase, no gene assigned.
- N-acetyl-L-glutamate(2-) + ATP → N-acetyl-L-gamma-glutamyl phosphate(3-) + ADP in the cytosol. acetylglutamate kinase (EC 2.7.2.8), encoded by 1075082.3.151_19_1.peg.
- N(2)-acetyl-L-ornithine + 2-Oxoglutarate ⇌ 2-acetamido-5-oxopentanoate + L-glutamate in the cytosol. acetylornithine transaminase (EC 2.6.1.11), encoded by 1075082.3.152_7.peg.
- S-Adenosyl-L-methionine + H+ → S-Adenosylmethioninamine + CO2 in the cytosol. Adenosylmethionine Decarboxylase (EC 4.1.1.50), no gene assigned.
- Allophanate + H2O + 3 H+ → 2 CO2 + 2 Ammonium in the cytosol. allophanate hydrolase (EC 3.5.1.54), encoded by (Staphylococcus_aureus_ST228_18412__.RAST.CDS.1483 or Staphylococcus_aureus_ST228_18412__.RAST.CDS.669) and (Staphylococcus_aureus_ST228_18412__.RAST.CDS.668 or Staphylococcus_aureus_ST228_18412__.RAST.CDS.1484).
- 4-Guanidinobutanamide + H2O → 4-Guanidinobutanoate + Ammonium in the cytosol. amidase (EC 3.5.1.4), encoded by Staphylococcus_aureus_ST228_18412__.RAST.CDS.1880.
- H2O + 2-Phenylacetamide → Ammonium + phenylacetate in the cytosol. amidase (EC 3.5.1.4), encoded by Staphylococcus_aureus_ST228_18412__.RAST.CDS.1880.
- Acetamide + H2O → Acetate + Ammonium in the cytosol. amidase (EC 3.5.1.4), encoded by Staphylococcus_aureus_ST228_18412__.RAST.CDS.1880.
- Acrylamide + H2O → acrylate + Ammonium in the cytosol. amidase (EC 3.5.1.4), encoded by Staphylococcus_aureus_ST228_18412__.RAST.CDS.1880.
- L-arginine + H2O → L-citrulline + Ammonium in the cytosol. Arginine deiminase (EC 3.5.3.6), encoded by Staphylococcus_aureus_ST228_18412__.RAST.CDS.2497.
- L-arginine + H+ → agmatinium(2+) + CO2 in the cytosol. arginine decarboxylase (EC 4.1.1.19), encoded by Staphylococcus_aureus_ST228_18412__.RAST.CDS.430.
- agmatinium(2+) + H2O → Putrescine + Urea in the cytosol. agmatinase (EC 3.5.3.11), no gene assigned.
- H2O + 2 H+ + Urea → CO2 + 2 Ammonium in the cytosol. urease (EC 3.5.1.5), encoded by (Staphylococcus_aureus_ST228_18412__.RAST.CDS.2142 and Staphylococcus_aureus_ST228_18412__.RAST.CDS.2141 and Staphylococcus_aureus_ST228_18412__.RAST.CDS.2140) or (Staphylococcus_aureus_ST228_18412__.RAST.CDS.2144 and Staphylococcus_aureus_ST228_18412__.RAST.CDS.2145 and Staphylococcus_aureus_ST228_18412__.RAST.CDS.2146 and Staphylococcus_aureus_ST228_18412__.RAST.CDS.2143).
- ATP + CO2 + Ammonium ⇌ ADP + Carbamoyl phosphate + 2 H+ in the cytosol. Carbamate kinase (EC 2.7.2.2), encoded by Staphylococcus_aureus_ST228_18412__.RAST.CDS.2493 or Staphylococcus_aureus_ST228_18412__.RAST.CDS.1036.
- 2-Oxoglutarate + erythro-4-hydroxy-L-glutamate(1-) → 4-hydroxy-2-oxoglutarate(2-) + L-glutamate in the cytosol. L-Erythro-4-Hydroxyglutamate:2-Oxoglutarate Aminotransferase (EC 2.6.1.1), encoded by Staphylococcus_aureus_ST228_18412__.RAST.CDS.1811.
- 5-Methylthioadenosine + H2O → 5-Methylthio-D-ribose + Adenine in the cytosol. methylthioadenosine nucleosidase (EC 3.2.2.16), encoded by Staphylococcus_aureus_ST228_18412__.RAST.CDS.1474 and Staphylococcus_aureus_ST228_18412__.RAST.CDS.1474.
- L-arginine + H+ + NADPH + O2 → H2O + NADP+ + N-(omega)-Hydroxyarginine in the cytosol. Nitric Oxide Synthase (Intermediate Forming) (EC 1.14.13.39), encoded by Staphylococcus_aureus_ST228_18412__.RAST.CDS.1789.
- NADPH + 2 N-(omega)-Hydroxyarginine + 2 O2 → 2 L-citrulline + 2 H2O + H+ + NADP+ + 2 Nitric oxide in the cytosol. N-(omega)-Hydroxyarginine,NADPH:oxygen oxidoreductase (nitric-oxide-forming) (EC 1.14.13.165), encoded by Staphylococcus_aureus_ST228_18412__.RAST.CDS.1789.
- 2-Oxoglutarate + Ornithine → L-Glutamate 5-semialdehyde + L-glutamate in the cytosol. ornithine transaminase (EC 2.6.1.13), encoded by Staphylococcus_aureus_ST228_18412__.RAST.CDS.154.
- NADP+ + L-proline ⇌ 1-Pyrroline-5-carboxylate + 2 H+ + NADPH in the cytosol. L-ProlineNADP+ 5-oxidoreductase (EC 1.5.1.2), encoded by Staphylococcus_aureus_ST228_18412__.RAST.CDS.1378.
- NAD+ + L-proline → 1-Pyrroline-5-carboxylate + 2 H+ + NADH in the cytosol. L-ProlineNAD+ 5-Oxidoreductase (EC 1.5.1.2, 1.5.99.8), encoded by Staphylococcus_aureus_ST228_18412__.RAST.CDS.1378.
- FAD + L-proline → 1-Pyrroline-5-carboxylate + FADH2 + H+ in the cytosol. Proline Dehydrogenase (EC 1.5.-.-, 1.5.99.8), encoded by Staphylococcus_aureus_ST228_18412__.RAST.CDS.1637.
- trans-4-hydroxy-L-proline + FAD ⇌ L-1-Pyrroline-3-hydroxy-5-carboxylate + FADH2 + H+ in the cytosol. Proline dehydrogenase (trans-4-Hydroxy-L-proline) (EC 1.5.99.8), encoded by Staphylococcus_aureus_ST228_18412__.RAST.CDS.1637.

Genes: 1075082.3.151_19_1.peg, 1075082.3.152_7.peg, Staphylococcus_aureus_ST228_18412__.RAST.CDS.1483, Staphylococcus_aureus_ST228_18412__.RAST.CDS.669, Staphylococcus_aureus_ST228_18412__.RAST.CDS.668, Staphylococcus_aureus_ST228_18412__.RAST.CDS.1484, Staphylococcus_aureus_ST228_18412__.RAST.CDS.1880, Staphylococcus_aureus_ST228_18412__.RAST.CDS.2497, Staphylococcus_aureus_ST228_18412__.RAST.CDS.430, Staphylococcus_aureus_ST228_18412__.RAST.CDS.2493, Staphylococcus_aureus_ST228_18412__.RAST.CDS.1036, Staphylococcus_aureus_ST228_18412__.RAST.CDS.1811, Staphylococcus_aureus_ST228_18412__.RAST.CDS.1474, Staphylococcus_aureus_ST228_18412__.RAST.CDS.1789, Staphylococcus_aureus_ST228_18412__.RAST.CDS.154, Staphylococcus_aureus_ST228_18412__.RAST.CDS.1378, Staphylococcus_aureus_ST228_18412__.RAST.CDS.1637, Staphylococcus_aureus_ST228_18412__.RAST.CDS.2142, Staphylococcus_aureus_ST228_18412__.RAST.CDS.2141, Staphylococcus_aureus_ST228_18412__.RAST.CDS.2140, Staphylococcus_aureus_ST228_18412__.RAST.CDS.2144, Staphylococcus_aureus_ST228_18412__.RAST.CDS.2145, Staphylococcus_aureus_ST228_18412__.RAST.CDS.2146, Staphylococcus_aureus_ST228_18412__.RAST.CDS.2143

Subsystem: Arginine and proline metabolism